Clusters of the STRING functional association network
Organism: Nocardia seriolae

Mostly uncharacterized, incl. MmyB-like transcription regulator ligand binding, and RmlC-like cupin domain superfamily: APA94891.1, APA94892.1, APA94893.1, APA94894.1, APA95338.1, APA95339.1, APA95340.1, APA96783.1, APA97421.1, APA97422.1, APA97860.1, APA97861.1, APA98290.1, APA98365.1, APA98367.1, APA98368.1, APA98369.1, APA98468.1, APA98469.1, APA99159.1, APA99160.1, APA99716.1, APA99717.1, APB00028.1, APB00029.1, APB00439.1, APB00440.1, APB00443.1, APB00444.1, APB01162.1, APB01163.1, APB01165.1
Mostly uncharacterized, incl. SnoaL-like polyketide cyclase, and Saccharopine dehydrogenase NADP binding domain: APA95338.1, APA95339.1, APA95340.1, APA97860.1, APA97861.1, APA99716.1, APA99717.1, APB00439.1, APB00440.1, APB00443.1, APB00444.1, APB01162.1, APB01163.1, APB01165.1
Mixed, incl. Saccharopine dehydrogenase NADP binding domain, and 3-hydroxyisobutyrate dehydrogenase-like, NAD-binding domain: APA95338.1, APA95339.1, APA95340.1, APA97860.1, APA97861.1
Mixed, incl. SnoaL-like polyketide cyclase, and Lipopolysaccharide metabolic process: APA99716.1, APA99717.1, APB00439.1, APB00440.1, APB00443.1, APB00444.1
Mostly uncharacterized, incl. Organic hydroperoxide resistance protein famiy, and Tetracyclin repressor-like, C-terminal domain: APA94891.1, APA94892.1, APA94893.1, APA94894.1, APA96783.1, APA97421.1, APA97422.1, APA98290.1, APA98468.1, APA98469.1, APA99159.1, APA99160.1, APB00028.1, APB00029.1
Mixed, incl. Aldo-keto reductase, and NUDIX hydrolase, conserved site: APA98290.1, APA99159.1, APA99160.1, APB00028.1, APB00029.1
Mixed, incl. Organic hydroperoxide resistance protein famiy, and Tetracyclin repressor-like, C-terminal domain: APA96783.1, APA97421.1, APA97422.1, APA98468.1, APA98469.1
Mixed, incl. Helix-turn-helix, HxlR type, and mRNA interferase PemK-like: APA94337.1, tadA, APA94593.1, APA95750.1, mazF, APA96546.1, APA97733.1, APA97734.1, aadA, APA98868.1, APA99500.1, APA99501.1, APA99502.1, APA99658.1, APA99659.1, APA99660.1, APA99661.1, APA99662.1, msbA, APA99665.1, APB00569.1, APB00570.1, APB00571.1, APB00572.1, APB00774.1
HxlR-like helix-turn-helix, and mRNA interferase PemK-like: APA94337.1, tadA, APA94593.1, APA95750.1, mazF, APA96546.1, aadA, APA98868.1, APA99500.1, APA99501.1, APA99502.1, APB00774.1
mRNA interferase PemK-like, and HxlR-like helix-turn-helix: APA94593.1, APA95750.1, mazF, APA96546.1, APA98868.1, APB00774.1
Mixed, incl. Pentapeptide repeat, and Molybdopterin oxidoreductase, prokaryotic, conserved site: APA99658.1, APA99659.1, APA99660.1, APA99661.1, APA99662.1, msbA
Mixed, incl. Beta-lactamase, and methylated-DNA-[protein]-cysteine S-methyltransferase activity: APA94909.1, APA95218.1, APA95219.1, mgmT, APA95802.1, APA95803.1, APA95804.1, APA95805.1, APA95806.1, APA95807.1, APA95918.1, APA95919.1, APA95920.1, APA95921.1, APA95922.1, APA96208.1, APA96214.1, APA96216.1, ampC, APA96218.1, ura4, APA96220.1, APA97048.1, APA97049.1, APA97050.1, APA97052.1, APA97457.1, APA97458.1, APA97459.1, APA98044.1, APA98045.1, APA98046.1, APA98047.1, APA98048.1, APA98049.1, APA98516.1, APA98580.1, APA98581.1, APA98582.1, APA98866.1, APA98867.1, APA98943.1, APA99037.1, yedL, yaaA, APB00782.1, APB00947.1, APB00948.1, APB01759.1
Mixed, incl. Beta-lactamase, and 3-tRNA processing endoribonuclease activity: APA94909.1, APA95802.1, APA95803.1, APA95804.1, APA95805.1, APA95806.1, APA95807.1, APA96216.1, ampC, APA96218.1, ura4, APA96220.1, APA97048.1, APA97049.1, APA97050.1, APA97052.1, APA97457.1, APA97458.1, APA97459.1, APA98516.1, APA98580.1, APA98581.1, APA98582.1, APA98866.1, APA98867.1, APA99037.1, APB00782.1, APB00947.1, APB00948.1
Mixed, incl. Beta-lactamase, and Helix-turn-helix domain: APA94909.1, APA96216.1, ampC, APA96218.1, ura4, APA96220.1, APA97048.1, APA97049.1, APA97050.1, APA97052.1, APA97457.1, APA97458.1, APA97459.1, APA98516.1, APA98580.1, APA98581.1, APA98582.1, APA98866.1, APA98867.1, APA99037.1, APB00782.1, APB00947.1, APB00948.1
Mixed, incl. Beta-lactamase, and Helix-turn-helix domain: APA94909.1, APA96216.1, ampC, APA96218.1, ura4, APA96220.1, APA97457.1, APA97458.1, APA97459.1, APA98516.1, APA98866.1, APA98867.1, APA99037.1, APB00782.1, APB00947.1, APB00948.1
Beta-lactamase, and Helix-turn-helix domain: APA94909.1, APA97457.1, APA97458.1, APA97459.1, APA98516.1, APA98866.1, APA98867.1, APA99037.1, APB00782.1, APB00947.1, APB00948.1
Beta-lactamase: APA94909.1, APA98516.1, APA99037.1, APB00782.1, APB00947.1, APB00948.1
Mixed, incl. Flavin monooxygenase FMO, and Amidohydrolase 3: APA96216.1, ampC, APA96218.1, ura4, APA96220.1
Mixed, incl. 3-tRNA processing endoribonuclease activity, and Protein of unknown function DUF885: APA95802.1, APA95803.1, APA95804.1, APA95805.1, APA95806.1, APA95807.1
Mixed, incl. methylated-DNA-[protein]-cysteine S-methyltransferase activity, and Metal binding domain of Ada: APA95218.1, APA95219.1, mgmT, APA95918.1, APA95919.1, APA95920.1, APA95921.1, APA95922.1, APA96208.1, APA96214.1, APA98044.1, APA98045.1, APA98046.1, APA98047.1, APA98048.1, APA98049.1, APA98943.1, yedL, yaaA, APB01759.1
Mixed, incl. Metal binding domain of Ada, and methylated-DNA-[protein]-cysteine S-methyltransferase activity: APA95918.1, APA95919.1, APA95920.1, APA95921.1, APA95922.1, APA98044.1, APA98045.1, APA98046.1, APA98047.1, APA98048.1, APA98049.1, yedL
Mixed, incl. Metal binding domain of Ada, and Methylated DNA-protein cysteine methyltransferase domain superfamily: APA98045.1, APA98046.1, APA98047.1, APA98048.1, APA98049.1
Mixed, incl. Alkylated DNA binding, and Protein of unknown function DUF2277: APA95918.1, APA95919.1, APA95920.1, APA95921.1, APA95922.1
Mixed, incl. Methylated-DNA-[protein]-cysteine S-methyltransferase, active site, and Protein phosphopantetheinylation: APA95218.1, APA95219.1, mgmT, APA96208.1, APA96214.1, yaaA, APB01759.1
Mixed, incl. Helix-turn-helix, type 11, and Biosynthesis of enediyne antibiotics: APA94287.1, APA95502.1, APA95504.1, APA95505.1, APA95506.1, APA95507.1, APA96501.1, APA97352.1, APA97353.1, APA98920.1, APA98923.1, APA99185.1, APA99186.1, APA99187.1, APA99188.1, APA99223.1, hemK, APA99225.1, APA99254.1, APA99317.1, APA99627.1, APA99628.1, APA99629.1, APA99923.1, APB00139.1, APB00491.1, APB00877.1, APB00878.1, APB00881.1, APB01110.1, APB01113.1
Mixed, incl. Helix-turn-helix, type 11, and Biosynthesis of enediyne antibiotics: APA94287.1, APA95502.1, APA95504.1, APA95505.1, APA95506.1, APA95507.1, APA96501.1, APA97352.1, APA97353.1, APA98920.1, APA98923.1, APA99185.1, APA99186.1, APA99187.1, APA99188.1, APA99223.1, hemK, APA99225.1, APA99254.1, APA99317.1, APA99627.1, APA99628.1, APA99629.1, APA99923.1, APB00139.1, APB00491.1
Mixed, incl. Helix-turn-helix, type 11, and Biosynthesis of enediyne antibiotics: APA94287.1, APA95502.1, APA95504.1, APA95505.1, APA95506.1, APA95507.1, APA96501.1, APA98920.1, APA98923.1, APA99185.1, APA99186.1, APA99187.1, APA99188.1, APA99254.1, APA99317.1, APA99627.1, APA99628.1, APA99629.1, APB00139.1, APB00491.1
Mixed, incl. Helix-turn-helix, type 11, and Biosynthesis of enediyne antibiotics: APA94287.1, APA96501.1, APA98920.1, APA98923.1, APA99185.1, APA99186.1, APA99187.1, APA99188.1, APA99254.1, APA99317.1, APA99627.1, APA99628.1, APA99629.1, APB00139.1, APB00491.1
Mixed, incl. Helix-turn-helix, type 11, and Protein of unknown function DUF6597: APA94287.1, APA98920.1, APA98923.1, APA99185.1, APA99186.1, APA99187.1, APA99188.1, APA99317.1, APB00139.1, APB00491.1
Helix-turn-helix, type 11, and Protein of unknown function DUF6597: APA94287.1, APA98920.1, APA98923.1, APA99317.1, APB00491.1
Biosynthesis of enediyne antibiotics, and Epoxide hydrolase N terminus: APA96501.1, APA99254.1, APA99627.1, APA99628.1, APA99629.1
Mixed, incl. Protein PafC, and Epoxide hydrolase N terminus: APA95502.1, APA95504.1, APA95505.1, APA95506.1, APA95507.1
DUF218 domain, and Peptidyl-glutamine methylation: APA97352.1, APA97353.1, APA99223.1, hemK, APA99225.1, APA99923.1
Mixed, incl. Cytochrome cd1-nitrite reductase-like, haem d1 domain superfamily, and UDP-glycosyltransferase activity: APA94304.1, APA94305.1, APA94306.1, APB00093.1, APB00094.1, APB00095.1, chrA, APB00098.1, APB00099.1, APB00100.1, APB00101.1, APB00102.1, APB00103.1, APB00290.1, APB00293.1, APB00294.1, APB00295.1, APB01324.1
Cytochrome cd1-nitrite reductase-like, haem d1 domain superfamily, and Acyl-ACP thioesterase: APB00093.1, APB00293.1, APB00294.1, APB00295.1, APB01324.1
Mixed, incl. Protein of unknown function (DUF732), and UDP-glycosyltransferase activity: APB00098.1, APB00099.1, APB00100.1, APB00101.1, APB00102.1, APB00103.1
Mixed, incl. Lipase, GDXG, putative serine active site, and Domain of unknown function DUF4189: APB00863.1, APB00864.1, APB00866.1, APB00867.1, APB00868.1, APB00869.1, APB00870.1
Mostly uncharacterized, incl. ATP hydrolysis activity, and Transglutaminase-like: APA94378.1, APA94379.1, APA94743.1, APA94744.1, APA94745.1, moxR, APA94747.1, APA94748.1, APA94924.1, APA95009.1, APA95011.1, APA95012.1, APA95013.1, APA95014.1, APA95310.1, zapE, APA95314.1, APA95315.1, APA95316.1, APA95317.1, APA95318.1, kptA, APA96113.1, APA96114.1, APA96115.1, APA96116.1, APA96117.1, APA96118.1, APA97322.1, draG, APA97961.1, APA98303.1, APA98933.1, APA98934.1, APA98938.1, APA98939.1, APA98940.1, APA98969.1, APA98970.1, APA98971.1, APA98972.1, APA98973.1, APA98974.1, APA98975.1, APA98976.1, APB00602.1, APB00776.1, APB00777.1, APB00778.1, rtcB, APB00949.1, APB00950.1, APB00952.1, APB00953.1, APB00979.1, APB01730.1, APB01731.1
Mostly uncharacterized, incl. ATPase, AAA-3, and Domain of unknown function DUF58: APA94378.1, APA94379.1, APA94743.1, APA94744.1, APA94745.1, moxR, APA94747.1, APA94748.1, APA95310.1, zapE, APA95314.1, APA95315.1, APA95316.1, APA95317.1, APA95318.1, kptA, APA96113.1, APA96114.1, APA96115.1, APA96116.1, APA96117.1, APA96118.1, APA97322.1, draG, APA97961.1, APA98303.1, APA98933.1, APA98934.1, APA98938.1, APA98939.1, APA98940.1, APA98969.1, APA98970.1, APA98971.1, APA98972.1, APA98973.1, APA98974.1, APA98975.1, APA98976.1, APB00602.1, rtcB, APB00949.1, APB00950.1, APB00952.1, APB00953.1
Mostly uncharacterized, incl. Protein of unknown function DUF4291, and Site of DNA damage: APA94378.1, APA96113.1, APA96114.1, APA96115.1, APA96116.1, APA96117.1, APA96118.1, APA97322.1, draG, APA97961.1, APA98303.1, APA98969.1, APA98970.1, APA98971.1, APA98972.1, APA98973.1, APA98974.1, APA98975.1, APA98976.1, APB00602.1, rtcB, APB00949.1, APB00950.1, APB00952.1, APB00953.1
